Organism: Methylotenera versatilis 301. Proteins placed by automatic annotation (unreviewed entries).

Sub-pathway: L-homocysteine from S-adenosyl-L-homocysteine
Step 1 of 1: adenosylhomocysteinase (EC 3.13.2.1). Genes: ahcY (M301_0204, D7DKY0)
  S-adenosyl-L-homocysteine + H2O = L-homocysteine + adenosine [RHEA:21708]

Pathway: L-homocysteine biosynthesis (amino-acid biosynthesis) in Methylotenera versatilis 301.
